Organism: Blastococcus mobilis. Proteins placed by automatic annotation (unreviewed entries).

Sub-pathway: CO(2) and NH(3) from urea (urease route)
Step 1 of 1: urease (EC 3.5.1.5). Genes: ureB (SAMN06272737_11996, A0A238YEP6), ureC (SAMN06272737_11997, A0A238YFH3)
  urea + 2 H2O + H(+) = hydrogencarbonate + 2 NH4(+) [RHEA:20557]

Pathway: urea degradation (nitrogen metabolism) in Blastococcus mobilis.
